Organism: Zostera marina
Source: MapMan bin assignment (PLAZA 5.0)

Genes assigned to this bin (2):
- Zosma03g26990
- Zosma05g11390

MapMan bin: Amino acid metabolism > biosynthesis > shikimate family > tryptophan > anthranilate synthase heterodimer > subunit alpha
Identifier: 4.1.5.3.1.1
Parent bin: Amino acid metabolism > biosynthesis > shikimate family > tryptophan > anthranilate synthase heterodimer
